Sesquiterpenoid and triterpenoid biosynthesis - Colletotrichum fioriniae
KEGG pathway cfj00909
Organism: Colletotrichum fioriniae (Eukaryotes > Fungi > Ascomycetes > Sordariomycetes)
Derived from the reference map by orthology, which does not show that the pathway is active here.
Class: Metabolism > Metabolism of terpenoids and polyketides

Sesquiterpenoids (C15 terpenoids) are a group of terpenoids consisting of three isoprene units. They are derive from farnesyl diphosphate (FPP) and can be cyclized to produce various skeletal structures. Sesquiterpenoid biosynthesis begins with the loss of diphosphate from FPP under the action of sesquiterpene synthesis enzymes, generating an allylic cation that is highly susceptible to intramolecular attacks. Cyclization of the farnesyl cation may take place onto either of the remaining double bonds with the result that 6-, 10-, or 11-membered rings may be formed. Many sesquiterpenoids have been isolated from plants, fungi, marine organisms, and Streptomyces species. This map shows a few examples of acyclic and cyclic sesquiterpenoids.

Reactions:
- trans,trans-Farnesyl diphosphate => Presqualene diphosphate. 2 trans,trans-Farnesyl diphosphate <=> Diphosphate + Presqualene diphosphate (R00702, EC 2.5.1.21). Catalysed by farnesyl-diphosphate farnesyltransferase: CFIO01_04616.
- Presqualene diphosphate => Squalene. Presqualene diphosphate + NADPH + H+ <=> Diphosphate + Squalene + NADP+ (R02872, EC 2.5.1.21). Catalysed by farnesyl-diphosphate farnesyltransferase: CFIO01_04616.
- Squalene => (S)-2,3-Epoxysqualene. Squalene + Oxygen + [Reduced NADPH---hemoprotein reductase] <=> (S)-2,3-Epoxysqualene + [Oxidized NADPH---hemoprotein reductase] + H2O (R02874, EC 1.14.14.17). Catalysed by squalene monooxygenase: CFIO01_07855.
